Thiamine biosynthesis in Fulvivirga lutea S481

Genome GCF_017068455.1 (Bacteroidota); 1 of 11 orthologous groups present.

- ThiL, Thiamine monophosphate kinase (COG0611; EC 2.7.4.16): JR347_RS17220 (WP_205721813.1, 345 aa)
  thiamine phosphate + ATP = thiamine diphosphate + ADP
Not found in this genome: ThiC (COG0422), ThiD (COG0351), ThiS (COG2104), ThiE (COG0352), ThiI (COG0301), ThiG (COG2022), ThiH (COG1060), ThiM (COG2145), ThiN (COG1564), ThiR (COG1992)
